LXR-mediated signaling

Organism: Bos taurus
Source: Reactome R-BTA-9024446; GO: intracellular receptor signaling pathway (GO:0030522)

Inferred computationally, by protein orthology, from the curated human pathway; names of forms and residue numbers follow that pathway's proteins.

Parent pathway: Signaling by Nuclear Receptors
Child pathways:
- LXRs regulate gene expression linked to cholesterol transport and efflux
- LXRs regulate gene expression to control bile acid homeostasis

Evidence (PubMed): 12538758, 18063918, 16511593, 12454263, 12819202, 9874807, 19837721, 16871576, 16923397, 14572640, 19258656, 17107947, 16024918, 15499180, 12449021, 7744246, 25786697, 22370853, 28067791, 24666673, 11790787, 22541735, 9199332

Participating genes (sub-pathways included) (13): ABCA1, EP300, F1MFJ6, GPS2, HDAC3, NCOA1, NCOR1, NCOR2, NR1H2, NR1H3, RXRA, RXRB, TBL1X